A KEGG organism pathway
Organism: Helicobacter heilmannii (Prokaryotes > Bacteria > Campylobacterota > Helicobacter)
The steps and any description are KEGG's general ones. This genome's genes are matched to them by orthology.

[Genes]
* BN341_160: Probable outer membrane component of multidrug efflux pump [K12340]
* BN341_9710: Outer membrane protein [K12340]
* BN341_14230: Protein-export membrane protein SecD (TC 3.A.5.1.1) [K03072]
* BN341_14220: Protein-export membrane protein SecF (TC 3.A.5.1.1) [K03074]
* BN341_15270: Preprotein translocase subunit SecE (TC 3.A.5.1.1) [K03073]
* BN341_13930: Preprotein translocase subunit SecG (TC 3.A.5.1.1) [K03075]
* BN341_7320: Preprotein translocase secY subunit (TC 3.A.5.1.1) [K03076]
* BN341_14240: Preprotein translocase subunit YajC (TC 3.A.5.1.1) [K03210]
* BN341_9440: Inner membrane protein translocase component YidC, long form [K03217]
* BN341_11480: Protein export cytoplasm protein SecA ATPase RNA helicase (TC 3.A.5.1.1) [K03070; EC 7.4.2.8]
* BN341_2430: Signal recognition particle receptor protein FtsY (=alpha subunit) (TC 3.A.5.1.1) [K03110]
* BN341_3050: Twin-arginine translocation protein TatA [K03116]
* BN341_16970: Twin-arginine translocation protein TatB [K03117]
* BN341_16980: Twin-arginine translocation protein TatC [K03118]
* BN341_13050: ATPase required for both assembly of type IV secretion complex and secretion of T-DNA complex, VirB11

The pathway described above: Bacterial secretion system - Helicobacter heilmannii
KEGG pathway hhm03070
Class: Environmental Information Processing > Membrane transport
